Pentose phosphate pathway in Fibroporia radiculosa

Class: Carbohydrate degradation. Proteins placed by automatic annotation (unreviewed entries).

Sub-pathway: D-ribose 5-phosphate from D-ribulose 5-phosphate (non-oxidative stage)
Step 1 of 1: ribose-5-phosphate isomerase (EC 5.3.1.6). Genes: FIBRA_08896 (J4I3H4)
  aldehydo-D-ribose 5-phosphate = D-ribulose 5-phosphate [RHEA:14657]

Sub-pathway: D-glyceraldehyde 3-phosphate and beta-D-fructose 6-phosphate from D-ribose 5-phosphate and D-xylulose 5-phosphate (non-oxidative stage)
Step 2 of 3: transaldolase (EC 2.2.1.2). Genes: FIBRA_05596 (J4G9S5)
  D-sedoheptulose 7-phosphate + D-glyceraldehyde 3-phosphate = D-erythrose 4-phosphate + beta-D-fructose 6-phosphate [RHEA:17053]

Sub-pathway: D-ribulose 5-phosphate from D-glucose 6-phosphate (oxidative stage)
Step 1 of 3: glucose-6-phosphate dehydrogenase (NADP(+)) (EC 1.1.1.49); glucose-6-phosphate dehydrogenase [NAD(P)(+)] (EC 1.1.1.363). Genes: FIBRA_04599 (J4HWM0)
  D-glucose 6-phosphate + NADP(+) = 6-phospho-D-glucono-1,5-lactone + NADPH + H(+) [RHEA:15841]
Step 2 of 3: 6-phosphogluconolactonase (EC 3.1.1.31). Genes: FIBRA_04292 (J4HWG3)
  6-phospho-D-glucono-1,5-lactone + H2O = 6-phospho-D-gluconate + H(+) [RHEA:12556]
Step 3 of 3: phosphogluconate dehydrogenase (NADP(+)-dependent, decarboxylating) (EC 1.1.1.44). Genes: FIBRA_00754 (J4H0M3), FIBRA_04913 (J4HWT1)
  6-phospho-D-gluconate + NADP(+) = D-ribulose 5-phosphate + CO2 + NADPH [RHEA:10116]

Sub-pathway: D-xylulose 5-phosphate from D-ribulose 5-phosphate (non-oxidative stage)
Step 1 of 1: ribulose-phosphate 3-epimerase (EC 5.1.3.1). Genes: FIBRA_00289 (J7RVB2)
  D-ribulose 5-phosphate = D-xylulose 5-phosphate [RHEA:13677]

Not placed at a step:
Other members. Genes: FIBRA_04057 (J4G6S4)
